A KEGG organism pathway
Organism: Candidatus Gromoviella agglomerans (Prokaryotes > Bacteria > Alphaproteobacteria > Gromoviella)
Genes are placed on KEGG's reference pathway by orthology. The organism may not use every step.

## Genes
Gromo_00100: D-alanine--D-alanine ligase [K01921; EC 6.3.2.4]
Gromo_00513: Alanine racemase [K01775; EC 5.1.1.1]
Gromo_00105: UDP-N-acetylmuramoyl-tripeptide--D-alanyl-D-alanine ligase [K01929; EC 6.3.2.10]
Gromo_00010: Phospho-N-acetylmuramoyl-pentapeptide-transferase [K01000; EC 2.7.8.13]

Name of this pathway: Vancomycin resistance - Candidatus Gromoviella agglomerans
KEGG pathway gagg01502
Class: Human Diseases > Drug resistance: antimicrobial
